Organism: Secale cereale
Source: MapMan bin assignment (PLAZA 5.0)

Genes assigned to this bin (1):
- GWHGASIY015561

MapMan bin: Photosynthesis > photorespiration > glycine decarboxylase complex > glycine dehydrogenase component P-protein
Identifier: 1.3.4.1
Parent bin: Photosynthesis > photorespiration > glycine decarboxylase complex
